NAD(+) biosynthesis in Pukyongia salina

Class: Cofactor biosynthesis. Proteins placed by automatic annotation (unreviewed entries).

Sub-pathway: quinolinate from L-kynurenine
Step 1 of 3: kynurenine 3-monooxygenase (EC 1.14.13.9). Genes: kmo (C5O00_08955, A0A2S0HXF7)
  L-kynurenine + NADPH + O2 + H(+) = 3-hydroxy-L-kynurenine + NADP(+) + H2O [RHEA:20545]
Step 2 of 3: kynureninase (EC 3.7.1.3). Genes: kynU (C5O00_08960, A0A2S0HX79)
  3-hydroxy-L-kynurenine + H2O = 3-hydroxyanthranilate + L-alanine + H(+) [RHEA:25143]
  L-kynurenine + H2O = anthranilate + L-alanine + H(+) [RHEA:16813]
Step 3 of 3: 3-hydroxyanthranilate 3,4-dioxygenase (EC 1.13.11.6). Genes: nbaC (C5O00_04780, A0A2S0HV11)
  3-hydroxyanthranilate + O2 = (2Z,4Z)-2-amino-3-carboxymuconate 6-semialdehyde [RHEA:17953]

Sub-pathway: nicotinate D-ribonucleotide from quinolinate
Step 1 of 1: nicotinate-nucleotide diphosphorylase (carboxylating) (EC 2.4.2.19). Genes: nadC (C5O00_14085, A0A2S0I1A7)
  nicotinate beta-D-ribonucleotide + CO2 + diphosphate = quinolinate + 5-phospho-alpha-D-ribose 1-diphosphate + 2 H(+) [RHEA:12733]

Sub-pathway: deamido-NAD(+) from nicotinate D-ribonucleotide
Step 1 of 1: nicotinate-nucleotide adenylyltransferase (EC 2.7.7.18). Genes: nadD (C5O00_04630, A0A2S0HUZ3)
  nicotinate beta-D-ribonucleotide + ATP + H(+) = deamido-NAD(+) + diphosphate [RHEA:22860]

Sub-pathway: NAD(+) from deamido-NAD(+) (ammonia route)
Step 1 of 1: NAD(+) synthase (EC 6.3.1.5). Genes: nadE (C5O00_08475, A0A2S0HWY8)
  deamido-NAD(+) + NH4(+) + ATP = AMP + diphosphate + NAD(+) + H(+) [RHEA:21188]
